L-isoleucine biosynthesis in Gillisia hiemivivida

Class: Amino-acid biosynthesis. Proteins placed by automatic annotation (unreviewed entries).

Sub-pathway: 2-oxobutanoate from L-threonine
Step 1 of 1: threonine ammonia-lyase (EC 4.3.1.19). Genes: ilvA (ES724_05695, A0A5C6ZYN3)
  L-threonine = 2-oxobutanoate + NH4(+) [RHEA:22108]

Sub-pathway: L-isoleucine from 2-oxobutanoate
Step 1 of 4: acetolactate synthase (EC 2.2.1.6). Genes: ilvB (ES724_05710, A0A5C6ZUR8), ilvN (ES724_05705, A0A5C6ZW57)
  2 pyruvate + H(+) = (2S)-2-acetolactate + CO2 [RHEA:25249]
Step 2 of 4: ketol-acid reductoisomerase (NADP(+)) (EC 1.1.1.86); ketol-acid reductoisomerase [NAD(P)(+)] (EC 1.1.1.383). Genes: ilvC (ES724_05700, A0A5C6ZUI4)
  (2R)-2,3-dihydroxy-3-methylbutanoate + NADP(+) = (2S)-2-acetolactate + NADPH + H(+) [RHEA:22068]
  (2R,3R)-2,3-dihydroxy-3-methylpentanoate + NADP(+) = (S)-2-ethyl-2-hydroxy-3-oxobutanoate + NADPH + H(+) [RHEA:13493]
Step 3 of 4: dihydroxy-acid dehydratase (EC 4.2.1.9). Genes: ilvD (ES724_05715, A0A5C6ZWV0)
  (2R)-2,3-dihydroxy-3-methylbutanoate = 3-methyl-2-oxobutanoate + H2O [RHEA:24809]
  (2R,3R)-2,3-dihydroxy-3-methylpentanoate = (S)-3-methyl-2-oxopentanoate + H2O [RHEA:27694]
Step 4 of 4: branched-chain-amino-acid transaminase (EC 2.6.1.42). Genes: ES724_13505 (A0A5C6ZQG5)
  L-valine + 2-oxoglutarate = 3-methyl-2-oxobutanoate + L-glutamate [RHEA:24813]
  L-isoleucine + 2-oxoglutarate = (S)-3-methyl-2-oxopentanoate + L-glutamate [RHEA:24801]
  L-leucine + 2-oxoglutarate = 4-methyl-2-oxopentanoate + L-glutamate [RHEA:18321]
